A KEGG organism pathway
Organism: Pseudomonas brassicacearum subsp. brassicacearum NFM421 (Prokaryotes > Bacteria > other Gammaproteobacteria > Pseudomonas)
Projected from a reference pathway through KEGG orthologs, so not all of it need apply to this organism.

Reaction sequence 1 (genes listed for only part of it):
(1) 5-Phospho-alpha-D-ribose 1-diphosphate <=> 1-(5-Phospho-D-ribosyl)-ATP. 1-(5-Phospho-D-ribosyl)-ATP + Diphosphate <=> ATP + 5-Phospho-alpha-D-ribose 1-diphosphate (R01071, EC 2.4.2.17). Catalysed by ATP phosphoribosyltransferase: PSEBR_a859; ATP phosphoribosyltransferase regulatory subunit: PSEBR_a545.
(2) 1-(5-Phospho-D-ribosyl)-ATP => Phosphoribosyl-AMP. 1-(5-Phospho-D-ribosyl)-ATP + H2O <=> Phosphoribosyl-AMP + Diphosphate (R04035, EC 3.6.1.31). Catalysed by phosphoribosyl-ATP pyrophosphohydrolase: PSEBR_a399.
(3) Phosphoribosyl-AMP => 5-(5-Phospho-D-ribosylaminoformimino)-1-(5-phosphoribosyl)-imidazole-4-carboxamide. Phosphoribosyl-AMP + H2O <=> 5-(5-Phospho-D-ribosylaminoformimino)-1-(5-phosphoribosyl)-imidazole-4-carboxamide (R04037, EC 3.5.4.19). Catalysed by phosphoribosyl-AMP cyclohydrolase: PSEBR_a400.
(4) 5-(5-Phospho-D-ribosylaminoformimino)-1-(5-phosphoribosyl)-imidazole-4-carboxamide <=> N-(5'-Phospho-D-1'-ribulosylformimino)-5-amino-1-(5''-phospho-D-ribosyl)-4-imidazolecarboxamide (R04640, EC 5.3.1.16). Catalysed by phosphoribosylformimino-5-aminoimidazole carboxamide ribotide isomerase: PSEBR_a345.
(5) N-(5'-Phospho-D-1'-ribulosylformimino)-5-amino-1-(5''-phospho-D-ribosyl)-4-imidazolecarboxamide => D-erythro-1-(Imidazol-4-yl)glycerol 3-phosphate. N-(5'-Phospho-D-1'-ribulosylformimino)-5-amino-1-(5''-phospho-D-ribosyl)-4-imidazolecarboxamide + L-Glutamine <=> D-erythro-1-(Imidazol-4-yl)glycerol 3-phosphate + 1-(5'-Phosphoribosyl)-5-amino-4-imidazolecarboxamide + L-Glutamate (R04558, EC 4.3.2.10). Catalysed by imidazole glycerol-phosphate synthase subunit HisF: PSEBR_a346, PSEBR_a1564; imidazole glycerol-phosphate synthase subunit HisH: PSEBR_c2g12, PSEBR_a1563.
(6) D-erythro-1-(Imidazol-4-yl)glycerol 3-phosphate => 3-(Imidazol-4-yl)-2-oxopropyl phosphate. D-erythro-1-(Imidazol-4-yl)glycerol 3-phosphate <=> 3-(Imidazol-4-yl)-2-oxopropyl phosphate + H2O (R03457, EC 4.2.1.19). Catalysed by imidazoleglycerol-phosphate dehydratase: PSEBR_c2g11.
(7) 3-(Imidazol-4-yl)-2-oxopropyl phosphate <=> L-Histidinol phosphate. L-Histidinol phosphate + 2-Oxoglutarate <=> 3-(Imidazol-4-yl)-2-oxopropyl phosphate + L-Glutamate (R03243, EC 2.6.1.9). Catalysed by histidinol-phosphate aminotransferase: PSEBR_a1551, PSEBR_a861.
(8) L-Histidinol phosphate => L-Histidinol. Reaction R03013. No gene is listed for this step.
(9) L-Histidinol => L-Histidinal. L-Histidinol + NAD+ <=> L-Histidinal + NADH + H+ (R03012, EC 1.1.1.23). Catalysed by histidinol dehydrogenase: PSEBR_a860.
(10) L-Histidinal => L-Histidine. L-Histidinal + H2O + NAD+ <=> L-Histidine + NADH + H+ (R01163, EC 1.1.1.23). Catalysed by histidinol dehydrogenase: PSEBR_a860.

Reaction sequence 2:
(1) L-Histidine => Urocanate. L-Histidine <=> Urocanate + Ammonia (R01168, EC 4.3.1.3). Catalysed by histidine ammonia-lyase: PSEBR_a383, PSEBR_a384, PSEBR_a451.
(2) Urocanate => 4-Imidazolone-5-propanoate. 4-Imidazolone-5-propanoate <=> Urocanate + H2O (R02914, EC 4.2.1.49). Catalysed by urocanate hydratase: PSEBR_a378.
(3) 4-Imidazolone-5-propanoate => N-Formimino-L-glutamate. 4-Imidazolone-5-propanoate + H2O <=> N-Formimino-L-glutamate (R02288, EC 3.5.2.7). Catalysed by imidazolonepropionase: PSEBR_a385.
(4) N-Formimino-L-glutamate => N-Formyl-L-glutamate. N-Formimino-L-glutamate + H2O <=> N-Formyl-L-glutamate + Ammonia (R02286, EC 3.5.3.13). Catalysed by formimidoylglutamate deiminase: PSEBR_a375.
(5) N-Formyl-L-glutamate => L-Glutamate. N-Formyl-L-glutamate + H2O <=> Formate + L-Glutamate (R00525, EC 3.5.1.68). Catalysed by N-formylglutamate deformylase: PSEBR_a386.

Further reactions:
Imidazole-4-acetaldehyde => Imidazole-4-acetate. Imidazole-4-acetaldehyde + NAD+ + H2O <=> Imidazole-4-acetate + NADH + H+ (R04065, EC 1.2.1.3). Catalysed by aldehyde dehydrogenase (NAD+): PSEBR_a3647, PSEBR_a2074, PSEBR_a3511, PSEBR_a2154.
N-Methylhistamine => Methylimidazole acetaldehyde. N-Methylhistamine + H2O + Oxygen <=> Methylimidazole acetaldehyde + Ammonia + Hydrogen peroxide (R04674, EC 1.4.3.4). Catalysed by monoamine oxidase: PSEBR_a5290.

Name of this pathway: Histidine metabolism - Pseudomonas brassicacearum subsp. brassicacearum NFM421
KEGG pathway pba00340
Class: Metabolism > Amino acid metabolism

Modules complete in this genome:
Histidine biosynthesis, PRPP => histidine (M00026)
Histidine degradation, histidine => N-formiminoglutamate => glutamate (M00045)
